Organism: Acer truncatum
Source: MapMan bin assignment (PLAZA 5.0)

Factor (2):
Atru.chr6.2795, Atru.chr6.2796

Factor (1):
Atru.chr8.345

Factor (1):
Atru.chr5.3109

MapMan bin: Photosynthesis > photophosphorylation > ATP synthase complex > assembly
Identifier: 1.1.9.3
Parent bin: Photosynthesis > photophosphorylation > ATP synthase complex
Child terms with annotated genes: Photosynthesis > photophosphorylation > ATP synthase complex > assembly > assembly factor (CGL160) (2); Photosynthesis > photophosphorylation > ATP synthase complex > assembly > assembly factor (BFA1) (1); Photosynthesis > photophosphorylation > ATP synthase complex > assembly > assembly factor (BFA3) (1)
